Membrane Lipid Metabolism in Alicyclobacillus mali NBRC 102425
Subsystem of EMBL GEMs Alicyclobacillus mali NBRC 102425, a genome-scale metabolic model of Alicyclobacillus mali NBRC 102425. It holds 51 reactions and 27 genes.
The model file names no subsystems; reactions are grouped by the subsystem or pathway that their identifiers have in BiGG, VMH, KEGG or MetaCyc, so a group may be only a fragment of its pathway.

1. Acyl-CoA dehydrogenase (butanoyl-CoA), EC 1.3.99.3
   Butanoyl-CoA + FAD ⇌ Crotonoyl-CoA + FADH2  (cytosol)
   Genes: WP_067850066.1 or WP_067850445.1

2. 3-hydroxyacyl-CoA dehydratase (3-hydroxybutanoyl-CoA), EC 4.2.1.55
   (S)-3-Hydroxybutanoyl-CoA ⇌ Crotonoyl-CoA + H2O  (cytosol)
   Genes: WP_067846042.1 or WP_067846728.1 or WP_067847605.1 or WP_067849962.1 or WP_067850047.1

3. Acyl-CoA dehydrogenase (hexanoyl-CoA), EC 1.3.99.3
   FAD + Hexanoyl-CoA (n-C6:0CoA) ⇌ FADH2 + Trans-Hex-2-enoyl-CoA  (cytosol)
   Genes: WP_067850066.1 or WP_067850445.1

4. 3-hydroxyacyl-CoA dehydratase (3-hydroxyhexanoyl-CoA), EC 4.2.1.74
   (S)-3-Hydroxyhexanoyl-CoA ⇌ H2O + Trans-Hex-2-enoyl-CoA  (cytosol)
   Genes: WP_067846042.1 or WP_067846728.1 or WP_067847605.1 or WP_067849962.1 or WP_067850047.1

5. Acyl-CoA dehydrogenase (octanoyl-CoA), EC 1.3.99.3
   FAD + Octanoyl-CoA (n-C8:0CoA) ⇌ FADH2 + Trans-Oct-2-enoyl-CoA  (cytosol)
   Genes: WP_067850066.1 or WP_067850445.1

6. 3-hydroxyacyl-CoA dehydratase (3-hydroxyoctanoyl-CoA), EC 4.2.1.74
   (S)-3-Hydroxyoctanoyl-CoA ⇌ H2O + Trans-Oct-2-enoyl-CoA  (cytosol)
   Genes: WP_067846042.1 or WP_067846728.1 or WP_067847605.1 or WP_067849962.1 or WP_067850047.1

7. Acyl-CoA dehydrogenase (dodecanoyl-CoA), EC 1.3.99.3
   Dodecanoyl-CoA (n-C12:0CoA) + FAD → Trans-Dodec-2-enoyl-CoA + FADH2  (cytosol)
   Genes: WP_067850066.1 or WP_067850445.1

8. 3-hydroxyacyl-CoA dehydratase (3-hydroxydodecanoyl-CoA), EC 4.2.1.74
   (S)-3-Hydroxydodecanoyl-CoA ⇌ Trans-Dodec-2-enoyl-CoA + H2O  (cytosol)
   Genes: WP_067846728.1 or WP_067847605.1 or WP_067849962.1 or WP_067850047.1

9. Acyl-CoA dehydrogenase (tetradecanoyl-CoA), EC 1.3.99.3
   FAD + Tetradecanoyl-CoA (n-C14:0CoA) ⇌ FADH2 + Trans-Tetradec-2-enoyl-CoA  (cytosol)
   Genes: WP_067850066.1 or WP_067850445.1

10. 3-cis-2-trans-enoyl-CoA isomerase, EC 5.3.3.8
   Tetradecenoyl-CoA (n-C14:1CoA) ⇌ Trans-Tetradec-2-enoyl-CoA  (cytosol)
   Genes: WP_067846728.1 or WP_067847283.1 or WP_067847605.1 or WP_067849962.1 or WP_067850047.1

11. 3-hydroxyacyl-CoA dehydratase (3-hydroxytetradecanoyl-CoA), EC 4.2.1.74
   (S)-3-Hydroxytetradecanoyl-CoA ⇌ H2O + Trans-Tetradec-2-enoyl-CoA  (cytosol)
   Genes: WP_067846042.1 or WP_067846728.1 or WP_067847605.1 or WP_067849962.1 or WP_067850047.1

12. Acyl-CoA dehydrogenase (octadecanoyl-CoA)
   FAD + Stearoyl-CoA (n-C18:0CoA) ⇌ FADH2 + Trans-Octadec-2-enoyl-CoA  (cytosol)
   Genes: WP_067850066.1 or WP_067850445.1

13. 3-cis-2-trans-enoyl-CoA isomerase, EC 5.3.3.8
   Octadecenoyl-CoA (n-C18:1CoA) ⇌ Trans-Octadec-2-enoyl-CoA  (cytosol)
   Genes: WP_067846728.1 or WP_067847283.1 or WP_067847605.1 or WP_067849962.1 or WP_067850047.1

14. 3-hydroxyacyl-CoA dehydratase (3-hydroxyoctadecanoyl-CoA), EC 4.2.1.134
   (S)-3-Hydroxyoctadecanoyl-CoA ⇌ H2O + Trans-Octadec-2-enoyl-CoA  (cytosol)
   Genes: WP_067846728.1 or WP_067847605.1 or WP_067849962.1 or WP_067850047.1

15. 3-cis-2-trans-enoyl-CoA isomerase, EC 5.3.3.8
   Hexadecenoyl-CoA (n-C16:1CoA) ⇌ Trans-Hexadec-2-enoyl-CoA  (cytosol)
   Genes: WP_067846728.1 or WP_067847283.1 or WP_067847605.1 or WP_067849962.1 or WP_067850047.1

16. Acyl-CoA dehydrogenase (hexadecanoyl-CoA), EC 1.3.99.3
   FAD + Palmitoyl-CoA (n-C16:0CoA) ⇌ FADH2 + Trans-Hexadec-2-enoyl-CoA  (cytosol)
   Genes: WP_067850066.1 or WP_067850445.1

17. 3-hydroxyacyl-CoA dehydratase (3-hydroxyhexadecanoyl-CoA), EC 4.2.1.74
   (S)-3-Hydroxyhexadecanoyl-CoA ⇌ H2O + Trans-Hexadec-2-enoyl-CoA  (cytosol)
   Genes: WP_067846042.1 or WP_067846728.1 or WP_067847605.1 or WP_067849962.1 or WP_067850047.1

18. Acetyl-CoA C-acetyltransferase, EC 2.3.1.9
   2 Acetyl-CoA ⇌ Acetoacetyl-CoA + CoA  (cytosol)
   Genes: WP_067846026.1 or WP_067847580.1 or WP_082744087.1

19. 3-hydroxyacyl-CoA dehydrogenase (acetoacetyl-CoA), EC 1.1.1.35
   Acetoacetyl-CoA + H+ + NADH ⇌ (S)-3-Hydroxybutanoyl-CoA + NAD+  (cytosol)
   Genes: WP_082743852.1

20. 3-hydroxyacyl-CoA dehydrogenase (acetoacetyl-CoA), EC 1.1.1.35
   (S)-3-Hydroxybutanoyl-CoA + NAD+ → Acetoacetyl-CoA + H+ + NADH  (cytosol)
   Genes: WP_067847283.1 or WP_067848709.1 or WP_067849962.1

21. 3-ketoacyl-CoA thiolase, EC 2.3.1.9
   Acetoacetyl-CoA + CoA → 2 Acetyl-CoA  (cytosol)
   Genes: WP_067848707.1 or WP_082744087.1

22. Acetyl-CoA C-acyltransferase (butanoyl-CoA) (r), EC 2.3.1.9
   Acetyl-CoA + Butanoyl-CoA ⇌ 3-Oxohexanoyl-CoA + CoA  (cytosol)
   Genes: WP_067851337.1 or WP_082744087.1

23. 3-hydroxyacyl-CoA dehydrogenase (3-oxohexanoyl-CoA), EC 1.1.1.35
   3-Oxohexanoyl-CoA + H+ + NADH ⇌ (S)-3-Hydroxyhexanoyl-CoA + NAD+  (cytosol)
   Genes: WP_067851336.1 or WP_082743852.1

24. 3-hydroxyacyl-CoA dehydrogenase (3-oxohexanoyl-CoA), EC 1.1.1.35
   (S)-3-Hydroxyhexanoyl-CoA + NAD+ → 3-Oxohexanoyl-CoA + H+ + NADH  (cytosol)
   Genes: WP_067847283.1 or WP_067848709.1 or WP_067849962.1

25. Acetyl-CoA C-acyltransferase (hexanoyl-CoA) (r), EC 2.3.1.9
   Acetyl-CoA + Hexanoyl-CoA (n-C6:0CoA) ⇌ 3-Oxooctanoyl-CoA + CoA  (cytosol)
   Genes: WP_067851337.1 or WP_082744087.1

26. 3-hydroxyacyl-CoA dehydrogenase (3-oxooctanoyl-CoA), EC 1.1.1.35
   3-Oxooctanoyl-CoA + H+ + NADH ⇌ (S)-3-Hydroxyoctanoyl-CoA + NAD+  (cytosol)
   Genes: WP_067851336.1 or WP_082743852.1

27. 3-hydroxyacyl-CoA dehydrogenase (3-oxooctanoyl-CoA), EC 1.1.1.35
   (S)-3-Hydroxyoctanoyl-CoA + NAD+ → 3-Oxooctanoyl-CoA + H+ + NADH  (cytosol)
   Genes: WP_067847283.1 or WP_067848709.1 or WP_067849962.1

28. Acetyl-CoA C-acyltransferase (octanoyl-CoA) (r), EC 2.3.1.9
   Acetyl-CoA + Octanoyl-CoA (n-C8:0CoA) ⇌ 3-Oxodecanoyl-CoA + CoA  (cytosol)
   Genes: WP_067851337.1 or WP_082744087.1

29. 3-hydroxyacyl-CoA dehydrogenase (3-oxodecanoyl-CoA), EC 1.1.1.35
   3-Oxodecanoyl-CoA + H+ + NADH ⇌ (S)-3-Hydroxydecanoyl-CoA + NAD+  (cytosol)
   Genes: WP_067851336.1 or WP_082743852.1

30. 3-hydroxyacyl-CoA dehydratase (3-hydroxydecanoyl-CoA), EC 4.2.1.74
   (S)-3-Hydroxydecanoyl-CoA ⇌ Trans-Dec-2-enoyl-CoA + H2O  (cytosol)
   Genes: WP_067846042.1 or WP_067846728.1 or WP_067847605.1 or WP_067849962.1 or WP_067850047.1

31. Acyl-CoA dehydrogenase (decanoyl-CoA), EC 1.3.99.3
   Decanoyl-CoA (n-C10:0CoA) + FAD ⇌ Trans-Dec-2-enoyl-CoA + FADH2  (cytosol)
   Genes: WP_067850066.1 or WP_067850445.1

32. 3-hydroxyacyl-CoA dehydrogenase (3-oxodecanoyl-CoA), EC 1.1.1.35
   (S)-3-Hydroxydecanoyl-CoA + NAD+ → 3-Oxodecanoyl-CoA + H+ + NADH  (cytosol)
   Genes: WP_067847283.1 or WP_067848709.1 or WP_067849962.1

33. Acetyl-CoA C-acyltransferase (dodecanoyl-CoA) (r), EC 2.3.1.9
   Acetyl-CoA + Dodecanoyl-CoA (n-C12:0CoA) ⇌ 3-Oxotetradecanoyl-CoA + CoA  (cytosol)
   Genes: WP_082744087.1

34. 3-hydroxyacyl-CoA dehydrogenase (3-oxotetradecanoyl-CoA), EC 1.1.1.35
   3-Oxotetradecanoyl-CoA + H+ + NADH ⇌ (S)-3-Hydroxytetradecanoyl-CoA + NAD+  (cytosol)
   Genes: WP_067851336.1 or WP_082743852.1

35. 3-hydroxyacyl-CoA dehydrogenase (3-oxotetradecanoyl-CoA), EC 1.1.1.35
   (S)-3-Hydroxytetradecanoyl-CoA + NAD+ → 3-Oxotetradecanoyl-CoA + H+ + NADH  (cytosol)
   Genes: WP_067847283.1 or WP_067848709.1 or WP_067849962.1

36. Acetyl-CoA C-acyltransferase (tetradecanoyl-CoA) (r), EC 2.3.1.9
   Acetyl-CoA + Tetradecanoyl-CoA (n-C14:0CoA) ⇌ 3-Oxohexadecanoyl-CoA + CoA  (cytosol)
   Genes: WP_067851337.1 or WP_082744087.1

37. 3-hydroxyacyl-CoA dehydrogenase (3-oxohexadecanoyl-CoA), EC 1.1.1.35
   3-Oxohexadecanoyl-CoA + H+ + NADH ⇌ (S)-3-Hydroxyhexadecanoyl-CoA + NAD+  (cytosol)
   Genes: WP_067851336.1 or WP_082743852.1

38. 3-hydroxyacyl-CoA dehydrogenase (3-oxohexadecanoyl-CoA), EC 1.1.1.35
   (S)-3-Hydroxyhexadecanoyl-CoA + NAD+ → 3-Oxohexadecanoyl-CoA + H+ + NADH  (cytosol)
   Genes: WP_067847283.1 or WP_067848709.1 or WP_067849962.1

39. Acetyl-CoA acyltransferase (hexadecanoyl-CoA), (r)
   3-Oxooctadecanoyl-CoA + CoA ⇌ Acetyl-CoA + Palmitoyl-CoA (n-C16:0CoA)  (cytosol)
   Genes: WP_082744087.1

40. Acetyl-CoA carboxylase, EC 6.4.1.2
   Acetyl-CoA + ATP + Bicarbonate → ADP + H+ + Malonyl-CoA + Phosphate  (cytosol)
   Genes: (WP_067847377.1 and WP_067847380.1 and WP_067848171.1 and WP_082743969.1) or (WP_067847377.1 and WP_067847380.1 and WP_067848171.1 and WP_067850676.1 and WP_082743969.1)

41. Malonyl-CoA-ACP transacylase, EC 2.3.1.86
   Acyl carrier protein + Malonyl-CoA ⇌ CoA + Malonyl-[acyl-carrier protein]  (cytosol)

42. Beta-ketoacyl-ACP synthase, EC 2.3.1.86
   Acetyl-ACP + H+ + Malonyl-[acyl-carrier protein] → Acyl carrier protein + Acetoacetyl-ACP + CO2  (cytosol)
   Genes: WP_067847140.1 or WP_067851265.1 or WP_082744034.1

43. Acetyl-CoA ACP transacylase, EC 2.3.1.86
   Acyl carrier protein + Acetyl-CoA ⇌ Acetyl-ACP + CoA  (cytosol)
   Genes: WP_067851265.1 or WP_082744034.1 or (WP_067847181.1 and WP_082744034.1) or (WP_067851263.1 and WP_082744034.1)

44. Beta-ketoacyl-ACP synthase (2), EC 2.3.1.180
   Acetyl-CoA + H+ + Malonyl-[acyl-carrier protein] → Acetoacetyl-ACP + CO2 + CoA  (cytosol)
   Genes: WP_067851265.1 or WP_082744034.1

45. 3-hydroxy-myristoyl-ACP synthesis
   Dodecanoyl-ACP (n-C12:0ACP) + 2 H+ + Malonyl-[acyl-carrier protein] + NADPH → (R)-3-Hydroxytetradecanoyl-[acyl-carrier protein] + Acyl carrier protein + CO2 + NADP+  (cytosol)
   Genes: WP_067847140.1 and WP_067851077.1

46. Malonyl-ACP decarboxylase, EC 4.1.1.87
   H+ + Malonyl-[acyl-carrier protein] → Acetyl-ACP + CO2  (cytosol)
   Genes: WP_067851265.1 or WP_082744034.1

47. Acetyl-CoA C-acyltransferase (decanoyl-CoA) (r), EC 2.3.1.9
   3-Oxododecanoyl-CoA + CoA → Acetyl-CoA + Decanoyl-CoA (n-C10:0CoA)  (cytosol)
   Genes: WP_082744087.1

48. 3-hydroxyacyl-CoA dehydrogenase (3-oxododecanoyl-CoA), EC 1.1.1.35
   3-Oxododecanoyl-CoA + H+ + NADH ⇌ (S)-3-Hydroxydodecanoyl-CoA + NAD+  (cytosol)
   Genes: WP_067851336.1 or WP_082743852.1

49. 3-hydroxyacyl-CoA dehydrogenase (3-oxododecanoyl-CoA), EC 1.1.1.35
   (S)-3-Hydroxydodecanoyl-CoA + NAD+ → 3-Oxododecanoyl-CoA + H+ + NADH  (cytosol)
   Genes: WP_067847283.1 or WP_067848709.1 or WP_067849962.1

50. 3-hydroxyacyl-CoA dehydrogenase (3-oxooctadecanoyl-CoA), peroxisomal, EC 1.1.1.35
   3-Oxooctadecanoyl-CoA + H+ + NADH ⇌ (S)-3-Hydroxyoctadecanoyl-CoA + NAD+  (cytosol)
   Genes: WP_082743852.1

51. 3-hydroxyacyl-CoA dehydrogenase (3-oxooctadecanoyl-CoA), EC 1.1.1.35
   (S)-3-Hydroxyoctadecanoyl-CoA + NAD+ → 3-Oxooctadecanoyl-CoA + H+ + NADH  (cytosol)
   Genes: WP_067847283.1 or WP_067849962.1